AGORA2 Escherichia coli ERR2221112: Cell wall biosynthesis
Organism: Escherichia coli ERR2221112
36 reactions and 22 genes.

- Ethanolamine => Acetaldehyde + Ammonium in the cytosol. Ethanolamine ammonia-lyase (EC 4.3.1.7), encoded by ERR2221112.contigs.RAST.CDS.4782 or ERR2221112.contigs.RAST.CDS.4781.
- Acetyl-CoA + D-Glucosamine 1-phosphate => N-Acetyl-D-glucosamine 1-phosphate + CoA + H+ in the cytosol. glucosamine-1-phosphate N-acetyltransferase (EC 2.3.1.157), encoded by ERR2221112.contigs.RAST.CDS.240 and ERR2221112.contigs.RAST.CDS.240.
- ATP + Ammonium + Undecaprenyl-diphospho-N-acetylmuramoyl-(N-acetylglucosamine)-L-alanyl-D-glutamyl-L-lysyl-D-alanyl-D-alanine => ADP + H+ + phosphate + Undecaprenyl-diphospho-N-acetylmuramoyl-(N-acetylglucosamine)-L-alanyl-D-glutaminyl-L-lysyl-D-alanyl-D-alanine in the cytosol. glutamine synthetase (uaaAgld) (EC 6.3.1.2), encoded by ERR2221112.contigs.RAST.CDS.136.
- 3-hydroxyadipyl-CoA + NAD+ => 2 H+ + NADH + 3-Oxoadipyl-CoA in the cytosol. 3-hydroxybutyryl-CoA dehydrogenase (EC 1.1.1.157), no gene assigned.
- Glycerol 3-phosphate + fa6coa,Iso-C16:0 CoA Isohexadecanoyl-CoA <=> 1-hexadecanoyl-sn-glycerol 3-phosphate + CoA in the cytosol. Hexadecanoyl(palmitoyl)-glycerol-3-phosphate O-acyltransferase, encoded by ERR2221112.contigs.RAST.CDS.980 or (ERR2221112.contigs.RAST.CDS.1113 and ERR2221112.contigs.RAST.CDS.1479).
- D-Glucosamine 1-phosphate <=> D-Glucosamine 6-phosphate in the cytosol. phosphoglucosamine mutase (EC 5.4.2.10), encoded by ERR2221112.contigs.RAST.CDS.2305.
- Glycerol 3-phosphate + Stearoyl-CoA (n-C18:0CoA) => 1-octadecanoyl-sn-glycerol 3-phosphate + CoA in the cytosol. Stearoyl-glycerol-3-phosphate O-acyltransferase, encoded by ERR2221112.contigs.RAST.CDS.980 or (ERR2221112.contigs.RAST.CDS.1113 and ERR2221112.contigs.RAST.CDS.1479).
- Glycerol 3-phosphate + Tetradecanoyl-CoA (n-C14:0CoA) <=> 1-tetradecanoyl-sn-glycerol 3-phosphate + CoA in the cytosol. Tetradecanoyl-CoA(myristoyl)-glycerol-3-phosphate O-acyltransferase, encoded by ERR2221112.contigs.RAST.CDS.980 or (ERR2221112.contigs.RAST.CDS.1479 and ERR2221112.contigs.RAST.CDS.1113).
- dTDP-4-dehydro-6-deoxy-alpha-D-glucose(2-) + L-glutamate => 2-Oxoglutarate + dTDP-4-amino-4,6-dideoxy-D-galactose in the cytosol. dTDP-4-amino-4,6-dideoxy-D-glucose transaminase (EC 2.6.1.59), encoded by ERR2221112.contigs.RAST.CDS.4189.
- Acetyl-CoA + dTDP-4-amino-4,6-dideoxy-D-galactose => CoA + dTDP-4-acetamido-4,6-dideoxy-D-galactose + H+ in the cytosol. dTDP-4-amino-4,6-dideoxy-D-glucose acetyltransferase (EC 2.3.1.210), encoded by ERR2221112.contigs.RAST.CDS.4188.
- dTDP-4-dehydro-6-deoxy-alpha-D-glucose(2-) => dTDP-4-dehydro-6-deoxy-L-mannose(2-) in the cytosol. DTDP-4-Dehydrorhamnose 3, 5-Epimerase (EC 5.1.3.13), no gene assigned.
- Myristoyllipoteichoic acid (n=24), linked, unsubstituted + 24 UDP-N-acetyl-alpha-D-glucosamine(2-) <=> 24 H+ + Myristoyllipoteichoic acid (n=24), linked, N-acetyl-D-glucosamine + 24 UDP in the cytosol. myristoyl-lipoteichoic acid synthesis (n=24), linked, N-acetylglucosamine substituted (EC 2.7.8.-), encoded by ERR2221112.contigs.RAST.CDS.4182.
- Palmitoyllipoteichoic acid (n=24), linked, unsubstituted + 24 UDP-N-acetyl-alpha-D-glucosamine(2-) <=> 24 H+ + Palmitoyllipoteichoic acid (n=24), linked, N-acetyl-D-glucosamine + 24 UDP in the cytosol. palmitoyl-lipoteichoic acid synthesis (n=24), linked, N-acetylglucosamine substituted (EC 2.7.8.-), encoded by ERR2221112.contigs.RAST.CDS.4182.
- Stearoyllipoteichoic acid (n=24), linked, unsubstituted + 24 UDP-N-acetyl-alpha-D-glucosamine(2-) <=> 24 H+ + Stearoyllipoteichoic acid (n=24), linked, N-acetyl-D-glucosamine + 24 UDP in the cytosol. stearoyl-lipoteichoic acid synthesis (n=24), linked, N-acetylglucosamine substituted (EC 2.7.8.-), encoded by ERR2221112.contigs.RAST.CDS.4182.
- Anteisopentadecanoyllipoteichoic acid (n=24), linked, unsubstituted + 24 UDP-N-acetyl-alpha-D-glucosamine(2-) <=> Anteisopentadecanoyllipoteichoic acid (n=24), linked, N-acetyl-D-glucosamine + 24 H+ + 24 UDP in the cytosol. anteisopentadecanoyl-lipoteichoic acid synthesis (n=24), linked, N-acetylglucosamine substituted (EC 2.7.8.-), encoded by ERR2221112.contigs.RAST.CDS.4182.
- Anteisoheptadecanoyllipoteichoic acid (n=24), linked, unsubstituted + 24 UDP-N-acetyl-alpha-D-glucosamine(2-) <=> Anteisoheptadecanoyllipoteichoic acid (n=24), linked, N-acetyl-D-glucosamine + 24 H+ + 24 UDP in the cytosol. anteisoheptadecanoyl-lipoteichoic acid synthesis (n=24), linked, N-acetylglucosamine substituted (EC 2.7.8.-), encoded by ERR2221112.contigs.RAST.CDS.4182.
- Isotetradecanoyllipoteichoic acid (n=24), linked, unsubstituted + 24 UDP-N-acetyl-alpha-D-glucosamine(2-) <=> 24 H+ + Isotetradecanoyllipoteichoic acid (n=24), linked, N-acetyl-D-glucosamine + 24 UDP in the cytosol. isotetradecanoyl-lipoteichoic acid synthesis (n=24), linked, N-acetylglucosamine substituted (EC 2.7.8.-), encoded by ERR2221112.contigs.RAST.CDS.4182.
- Isopentadecanoyllipoteichoic acid (n=24), linked, unsubstituted + 24 UDP-N-acetyl-alpha-D-glucosamine(2-) <=> 24 H+ + Isopentadecanoyllipoteichoic acid (n=24), linked, N-acetyl-D-glucosamine + 24 UDP in the cytosol. isopentadecanoyl-lipoteichoic acid synthesis (n=24), linked, N-acetylglucosamine substituted (EC 2.7.8.-), encoded by ERR2221112.contigs.RAST.CDS.4182.
- Isohexadecanoyllipoteichoic acid (n=24), linked, unsubstituted + 24 UDP-N-acetyl-alpha-D-glucosamine(2-) <=> 24 H+ + Isohexadecanoyllipoteichoic acid (n=24), linked, N-acetyl-D-glucosamine + 24 UDP in the cytosol. isohexadecanoyl-lipoteichoic acid synthesis (n=24), linked, N-acetylglucosamine substituted (EC 2.7.8.-), encoded by ERR2221112.contigs.RAST.CDS.4182.
- Isoheptadecanoyllipoteichoic acid (n=24), linked, unsubstituted + 24 UDP-N-acetyl-alpha-D-glucosamine(2-) <=> 24 H+ + Isoheptadecanoyllipoteichoic acid (n=24), linked, N-acetyl-D-glucosamine + 24 UDP in the cytosol. isoheptadecanoyl-lipoteichoic acid synthesis (n=24), linked, N-acetylglucosamine substituted (EC 2.7.8.-), encoded by ERR2221112.contigs.RAST.CDS.4182.
- 45 UDP-N-acetyl-D-galactosamine(2-) + 45 UDP-D-glucuronate <=> 45 H+ + teichuronic acid (GlcA + GalNac, 45 repeating unit) + 45 UDP + 45 UMP in the cytosol. teichuronic acid n=45 unlinked GalNAc-GlcA repeated, encoded by ERR2221112.contigs.RAST.CDS.4244 and unknown genes.
- H+ + NADPH + UDP-N-acetyl-3-O-(1-carboxyvinyl)-D-glucosamine => NADP+ + UDP-N-acetylmuramate in the cytosol. UDP-N-acetylenolpyruvoylglucosamine reductase (EC 1.1.1.158), encoded by ERR2221112.contigs.RAST.CDS.22.
- L-alanine + ATP + UDP-N-acetylmuramate => ADP + H+ + phosphate + UDP-N-acetylmuramoyl-L-alanine in the cytosol. UDP-N-acetylmuramoyl-L-alanine synthetase (EC 6.3.2.8), encoded by ERR2221112.contigs.RAST.CDS.3869.
- ATP + D-Glutamate + UDP-N-acetylmuramoyl-L-alanine => ADP + H+ + phosphate + UDP-N-acetylmuramoyl-L-alanyl-D-glutamate in the cytosol. UDP-N-acetylmuramoyl-L-alanyl-D-glutamate synthetase (EC 6.3.2.9), encoded by ERR2221112.contigs.RAST.CDS.3866.
- meso-2,6-Diaminoheptanedioate + ATP + UDP-N-acetylmuramoyl-L-alanyl-D-glutamate => ADP + H+ + phosphate + UDP-N-acetylmuramoyl-L-alanyl-D-gamma-glutamyl-meso-2,6-diaminopimelate in the cytosol. UDP-N-acetylmuramoyl-L-alanyl-D-glutamyl-meso-2,6-diaminopimelate synthetase (EC 6.3.2.13), encoded by ERR2221112.contigs.RAST.CDS.3863.
- D-Alanyl-D-alanine + ATP + UDP-N-acetylmuramoyl-L-alanyl-D-gamma-glutamyl-meso-2,6-diaminopimelate => ADP + H+ + phosphate + UDP-N-acetylmuramoyl-L-alanyl-D-glutamyl-meso-2,6-diaminopimeloyl-D-alanyl-D-alanine in the cytosol. UDP-N-acetylmuramoyl-L-alanyl-D-glutamyl-meso-2,6-diaminopimeloyl-D-alanyl-D-alanine synthetase (EC 6.3.2.15), no gene assigned.
- Undecaprenyl phosphate + UDP-N-acetylmuramoyl-L-alanyl-D-glutamyl-meso-2,6-diaminopimeloyl-D-alanyl-D-alanine => Undecaprenyl-diphospho-N-acetylmuramoyl-L-alanyl-D-glutamyl-meso-2,6-diaminopimeloyl-D-alanyl-D-alanine + UMP in the cytosol. phospho-N-acetylmuramoyl-pentapeptide-transferase (meso-2,6-diaminopimelate) (EC 2.7.8.13), encoded by ERR2221112.contigs.RAST.CDS.3865.
- UDP-N-acetyl-alpha-D-glucosamine(2-) + Undecaprenyl-diphospho-N-acetylmuramoyl-L-alanyl-D-glutamyl-meso-2,6-diaminopimeloyl-D-alanyl-D-alanine => H+ + Undecaprenyl-diphospho-N-acetylmuramoyl-(N-acetylglucosamine)-L-ala-D-glu-meso-2,6-diaminopimeloyl-D-ala-D-ala + UDP in the cytosol. UDP-N-acetylglucosamine-N-acetylmuramyl-(pentapeptide)pyrophosphoryl-undecaprenol N-acetylglucosamine transferase (EC 2.4.1.227), encoded by ERR2221112.contigs.RAST.CDS.3868.
- ATP + Ammonium + Undecaprenyl-diphospho-N-acetylmuramoyl-(N-acetylglucosamine)-L-ala-D-glu-meso-2,6-diaminopimeloyl-D-ala-D-ala => ADP + H+ + phosphate + Undecaprenyl-diphospho-N-acetylmuramoyl-(N-acetylglucosamine)-L-alanyl-D-glutaminyl-meso-2,6-diaminopimeloyl-D-alanyl-D-alanine in the cytosol. glutamine synthetase (uaagmda) (EC 6.3.1.2), encoded by ERR2221112.contigs.RAST.CDS.136.
- Peptidoglycan polymer (n-1 subunits) + H+ + Undecaprenyl-diphospho-N-acetylmuramoyl-(N-acetylglucosamine)-L-ala-D-glu-meso-2,6-diaminopimeloyl-D-ala-D-ala => Peptidoglycan polymer (n subunits) + CO2 + Undecaprenyl diphosphate in the cytosol. Peptidoglycan subunit synthesis, encoded by ERR2221112.contigs.RAST.CDS.3927 or ERR2221112.contigs.RAST.CDS.2519.
- H2O + Undecaprenyl diphosphate => H+ + phosphate + Undecaprenyl phosphate in the cytosol. undecaprenyl-diphosphatase (EC 3.6.1.27), encoded by ERR2221112.contigs.RAST.CDS.1111.
- UDP-N-acetyl-alpha-D-glucosamine(2-) + Undecaprenyl phosphate => UMP + Undecaprenyl diphospho N-acetyl-glucosamine in the cytosol. UDP-N-acetylglucosamine:undecaprenylphosphate N-acetylglucosamine -1-phosphate transferase (EC 2.7.8.33), encoded by ERR2221112.contigs.RAST.CDS.4182.
- UDP-N-acetylmuramoyl-L-alanyl-gamma-D-glutamyl-L-lysyl-D-alanyl-D-alanine + Undecaprenyl phosphate => Undecaprenyl-diphospho-N-acetylmuramoyl-L-alanyl-gamma-D-glutamyl-L-lysyl-D-alanyl-D-alanine + UMP in the cytosol. phospho-N-acetylmuramoyl-pentapeptide-transferase (gamma-glutamate) (EC 2.7.8.13), encoded by ERR2221112.contigs.RAST.CDS.3865.
- Undecaprenyl-diphospho-N-acetylmuramoyl-L-alanyl-gamma-D-glutamyl-L-lysyl-D-alanyl-D-alanine + UDP-N-acetyl-alpha-D-glucosamine(2-) => H+ + Undecaprenyl-diphospho-N-acetylmuramoyl-(N-acetylglucosamine)-L-alanyl-gamma-D-glutamyl-L-lysyl-D-alanyl-D-alanine + UDP in the cytosol. UDP-N-acetylglucosamine-N-acetylmuramyl-(pentapeptide)pyrophosphoryl-undecaprenol N-acetylglucosamine transferase (EC 2.4.1.227), encoded by ERR2221112.contigs.RAST.CDS.3868.
- ATP + Ammonium + Undecaprenyl-diphospho-N-acetylmuramoyl-(N-acetylglucosamine)-L-alanyl-gamma-D-glutamyl-L-lysyl-D-alanyl-D-alanine => ADP + H+ + phosphate + Undecaprenyl-diphospho-N-acetylmuramoyl-(N-acetylglucosamine)-L-alanyl-D-isoglutaminyl-L-lysyl-D-alanyl-D-alanine in the cytosol. glutamine synthetase (uaaGgla) (EC 6.3.1.2), encoded by ERR2221112.contigs.RAST.CDS.136.
- Farnesyl diphosphate + 8 Isopentenyl diphosphate => 8 Diphosphate + Undecaprenyl diphosphate in the cytosol. Undecaprenyl diphosphate synthase (EC 2.5.1.31), encoded by ERR2221112.contigs.RAST.CDS.3954.